Subunit: TCEAL9
Organism: Homo sapiens

Predicted complexes listed under this subunit:
TCEAL9, INSL6 [hu.MAP2]
MYSM1, TCEAL9 [hu.MAP3]